EMBL GEMs Streptomyces violens NRRL ISP 5597: Central Metabolism
Organism: Streptomyces violens NRRL ISP 5597
8 reactions and 13 genes.
The model file names no subsystems; reactions are grouped by the subsystem or pathway that their identifiers have in BiGG, VMH, KEGG or MetaCyc, so a group may be only a fragment of its pathway.

- FAD + Glycerol 3-phosphate -> Dihydroxyacetone phosphate + FADH2 in the cytosol. Glycerol-3-phosphate dehydrogenase (FAD) (EC 1.1.99.5), encoded by WP_030252078.1.
- Butanoyl-CoA <-> Isobutyryl-CoA in the cytosol. Isobutyryl-CoA mutase (EC 5.4.99.13), encoded by WP_030254102.1 and WP_030254259.1.
- Myo-Inositol + NAD+ -> H+ + NADH + 2-Inosose in the cytosol. Inositol 2-dehydrogenase (EC 1.1.1.18), encoded by WP_030249933.1 or WP_030249945.1 or WP_030265204.1.
- Acetoacetate + Succinyl-CoA -> Acetoacetyl-CoA + Succinate in the cytosol. 3-oxoacid CoA-transferase (Succinyl-CoA: acetoacetate) (EC 2.8.3.5), encoded by WP_030250903.1 and WP_030250907.1.
- Menaquinone 8 [cytosol] + Succinate [cytosol] + 2 H+ [periplasm] -> Fumarate [cytosol] + 2 H+ [cytosol] + Menaquinol 8 [cytosol]. Fumarate reductase / succinate dehydrogenase (irreversible) (periplasmic, membrane potential dissipating), encoded by WP_030256409.1 and WP_030256411.1 and WP_030256414.1.
- Gamma-hydroxybutyrate + Succinyl-CoA <-> Succinate + 4-Hydroxybutanoyl-CoA in the cytosol. 3-oxoacid CoA-transferase (Succinyl-CoA: 4-hydroxybutanoate), no gene assigned.
- ATP + Phosphate + Pyruvate -> AMP + H+ + Phosphoenolpyruvate + Diphosphate in the cytosol. Pyruvate,phosphate dikinase. (EC 2.7.9.1), encoded by WP_030249396.1.
- Vinylacetyl-CoA <-> Crotonoyl-CoA in the cytosol. Vinylacetyl-CoA Delta-isomerase (EC 5.3.3.3), encoded by WP_030261279.1.

Genes: WP_030256409.1, WP_030256411.1, WP_030256414.1, WP_030252078.1, WP_030254102.1, WP_030254259.1, WP_030249933.1, WP_030249945.1, WP_030265204.1, WP_030250903.1, WP_030250907.1, WP_030249396.1, WP_030261279.1